# Brevundimonas albigilva TT17

Carbohydrate-active enzymes of this genome, by CAZy family (locus or protein name [GenBank protein]).
Taxonomy ID: 1312364
Lineage: cellular organisms; Bacteria; Pseudomonadati; Pseudomonadota; Alphaproteobacteria; Caulobacterales; Caulobacteraceae; Brevundimonas
Glycoside Hydrolases (GH) in 41 proteins; GlycosylTransferases (GT) in 28 proteins; Carbohydrate Esterases (CE) in 5 proteins; Carbohydrate-Binding Modules (CBM) in 3 proteins

GH3
  M8231_01175 [URI15637.1]
  M8231_10075 (NagZ) [URI14174.1]
  M8231_12355 [URI14598.1]
  M8231_11675 [URI14476.1]
  M8231_02995 [URI15972.1]
  M8231_03175 [URI16001.1]
  M8231_08870 [URI13943.1]
GH5
  M8231_07740 [URI16842.1]
  M8231_11670 [URI14475.1]
GH5+CBM6
  M8231_15315 [URI15140.1]
GH9
  M8231_01085 [URI15619.1]
GH10
  M8231_01965 [URI15784.1]
  M8231_01155 [URI15633.1]
GH13
  M8231_02375 [URI15859.1]
  M8231_02380 [URI15860.1]
GH15
  M8231_00810 [URI15570.1]
  M8231_02350 [URI15854.1]
GH16
  M8231_10405 [URI14233.1]
GH20
  M8231_05805 [URI16490.1]
GH23
  M8231_12165 [URI14563.1]
  M8231_06380 [URI16597.1]
  M8231_07650 [URI16827.1]
  M8231_00035 [URI15425.1]
  M8231_04005 [URI16156.1]
GH24
  M8231_05275 [URI16396.1]
  M8231_02705 [URI15919.1]
GH29
  M8231_11685 [URI14478.1]
GH30
  M8231_03185 [URI16003.1]
GH31
  M8231_11705 [URI14480.1]
GH35
  M8231_11710 [URI14481.1]
GH43+CBM91
  M8231_01160 [URI15634.1]
GH74
  M8231_11680 [URI14477.1]
GH97
  M8231_02365 [URI15857.1]
  M8231_11725 [URI14484.1]
GH102
  M8231_15020 [URI15087.1]
GH103
  M8231_10895 [URI14329.1]
GH115
  M8231_01165 [URI15635.1]
GH171
  M8231_08515 [URI13880.1]
GH176
  M8231_11270 [URI14398.1]
GH186
  M8231_10365 [URI14225.1]
GHnc
  M8231_02235 [URI15833.1]
GT2
  M8231_13495 [URI14814.1]
  M8231_07675 [URI16830.1]
  M8231_02875 (MdoH) [URI16971.1]
  M8231_05945 [URI16517.1]
  M8231_10360 (MdoH) [URI14224.1]
  M8231_05950 [URI16518.1]
GT2+GT2
  M8231_01030 [URI15609.1]
GT4
  M8231_14730 [URI15031.1]
  M8231_01040 [URI15611.1]
  M8231_12650 [URI14655.1]
  M8231_11265 [URI14397.1]
  M8231_12670 [URI14659.1]
  M8231_00795 [URI15567.1]
  M8231_06785 [URI16669.1]
GT9
  M8231_10150 [URI14188.1]
  M8231_16125 [URI15291.1]
GT19
  M8231_07030 (LpxB) [URI16714.1]
GT20
  M8231_00815 [URI15571.1]
GT26
  M8231_00485 (fragment) [URI15506.1]
GT28
  M8231_11320 (MurG) [URI14408.1]
GT30
  M8231_09905 [URI14140.1]
GT51
  M8231_13830 (MtgA) [URI14874.1]
  M8231_03675 [URI16977.1]
  M8231_15520 [URI15175.1]
GT107+GT107
  M8231_02790 [URI15935.1]
GT119
  M8231_06540 (RodA) [URI16627.1]
  M8231_11325 [URI14409.1]
GTnc
  M8231_01035 [URI15610.1]
CE2
  M8231_02825 [URI15942.1]
CE9
  M8231_05785 (NagA) [URI16486.1]
CE11
  M8231_11215 (LpxC) [URI14388.1]
CE20
  M8231_01170 [URI15636.1]
  M8231_11700 [URI14479.1]
CBM85
  M8231_01090 [URI15620.1]